# Inositol phosphate metabolism - Methanolobus zinderi
KEGG pathway mzi00562
Organism: Methanolobus zinderi (Prokaryotes > Archaea > Methanobacteriota > Methanolobus)
Derived from the reference map by orthology, which does not show that the pathway is active here.
Only part of this genome's gene assignments is listed here.
Class: Metabolism > Carbohydrate metabolism

Reactions
  1D-myo-Inositol 3-phosphate => myo-Inositol. 1D-myo-Inositol 3-phosphate + H2O <=> myo-Inositol + Orthophosphate (R01187, EC 3.1.3.25). Catalysed by myo-inositol-1(or 4)-monophosphatase: HWN40_08195.
  Inositol 1-phosphate => myo-Inositol. Inositol 1-phosphate + H2O <=> myo-Inositol + Orthophosphate (R01185, EC 3.1.3.25). Catalysed by myo-inositol-1(or 4)-monophosphatase: HWN40_08195.
  Glycerone phosphate => D-Glyceraldehyde 3-phosphate. D-Glyceraldehyde 3-phosphate <=> Glycerone phosphate (R01015, EC 5.3.1.1). Catalysed by triosephosphate isomerase (TIM): tpiA (HWN40_01680).
  myo-Inositol 4-phosphate => myo-Inositol. myo-Inositol 4-phosphate + H2O <=> myo-Inositol + Orthophosphate (R01186, EC 3.1.3.25). Catalysed by myo-inositol-1(or 4)-monophosphatase: HWN40_08195.
  D-Glucose 6-phosphate <=> 1D-myo-Inositol 3-phosphate (R07324, EC 5.5.1.4). Catalysed by myo-inositol-1-phosphate synthase: HWN40_11925.
